A KEGG organism pathway
Organism: Chitinirhabdus sediminis (Prokaryotes > Bacteria > Betaproteobacteria > Chitinirhabdus)
The steps and any description are KEGG's general ones. This genome's genes are matched to them by orthology.
Only part of this genome's gene assignments is listed here.

Reactions
Thiamin monophosphate => Thiamin diphosphate. ATP + Thiamin monophosphate <=> ADP + Thiamin diphosphate (R00617, EC 2.7.4.16). Catalysed by thiamine-monophosphate kinase: thiL (ACTSKR_05150).

Name of this pathway: Thiamine metabolism - Chitinirhabdus sediminis
KEGG pathway cses00730
Class: Metabolism > Metabolism of cofactors and vitamins
